FAD biosynthesis in Capnocytophaga canis

Class: Cofactor biosynthesis. Proteins placed by automatic annotation (unreviewed entries).

Sub-pathway: FAD from FMN
Step 1 of 1: FAD synthase (EC 2.7.7.2); riboflavin kinase (EC 2.7.1.26). Genes: CCAND38_200006 (A0A0B7HYS2)
  FMN + ATP + H(+) = FAD + diphosphate [RHEA:17237]
  riboflavin + ATP = FMN + ADP + H(+) [RHEA:14357]
